DTDP-L-rhamnose biosynthesis in Streptomonospora salina

Class: Carbohydrate biosynthesis. Proteins placed by automatic annotation (unreviewed entries).

Other members. Genes: HNR25_003753 (A0A841EAH4)
